UDP-alpha-D-xylose biosynthesis in Cutaneotrichosporon oleaginosum

Class: Nucleotide-sugar biosynthesis. Proteins placed by automatic annotation (unreviewed entries).

Sub-pathway: UDP-alpha-D-xylose from UDP-alpha-D-glucuronate
Step 1 of 1: UDP-glucuronate decarboxylase (EC 4.1.1.35). Genes: CC85DRAFT_287941 (A0A0J0XFV4)
  UDP-alpha-D-glucuronate + H(+) = UDP-alpha-D-xylose + CO2 [RHEA:23916]
